Selenocysteinyl-tRNA(Sec) biosynthesis in Qipengyuania flava

Class: Aminoacyl-tRNA biosynthesis. Proteins placed by automatic annotation (unreviewed entries).

Sub-pathway: L-seryl-tRNA(Sec) from L-serine and tRNA(Sec)
Step 1 of 1: serine--tRNA ligase (EC 6.1.1.11). Genes: serS (EKJ_09520, A0A3T1CGJ4)
  tRNA(Sec) + L-serine + ATP = L-seryl-tRNA(Sec) + AMP + diphosphate + H(+) [RHEA:42580]
  tRNA(Ser) + L-serine + ATP = L-seryl-tRNA(Ser) + AMP + diphosphate + H(+) [RHEA:12292]
